One subsystem of 1769779.3 (emmamglass/ProbioticsAndWomensHealth), a genome-scale metabolic model of Microbulbifer aggregans: 11 reactions and 22 genes.
The model file names no subsystems; reactions are grouped by the subsystem or pathway that their identifiers have in BiGG, VMH, KEGG or MetaCyc, so a group may be only a fragment of its pathway.
Identifiers like micc:AUP74_01822 are KEGG genes, often of other species, which seem to stand in for this genome's matching genes.

1. (5-Glutamyl)-peptide:amino-acid 5-glutamyltransferase, EC 2.3.2.2
   R-S-Glutathione + H2O <-> R-S-Cysteinylglycine + L-Glutamate  (cytosol)
   Genes: micc:AUP74_01822 or micc:AUP74_02046 or micc:AUP74_00803 or maga:Mag101_05500

2. Glutathione Gamma-Glutamylaminopeptidase, EC 2.3.2.2, 3.4.19.13
   H2O + GSH <-> L-Glutamate + Cys-Gly  (cytosol)
   Genes: micc:AUP74_01822 or micc:AUP74_02046 or micc:AUP74_00803 or maga:Mag101_05500

3. Gamma-Glutamylcysteine Synthetase, EC 6.3.2.2
   ATP + L-Glutamate + L-Cysteine -> gamma-Glutamylcysteine + ADP + Phosphate + H+  (cytosol)
   Genes: micc:AUP74_00784

4. Glutathione Synthase, EC 6.3.2.3
   ATP + Glycine + gamma-Glutamylcysteine -> ADP + Phosphate + GSH + H+  (cytosol)
   Genes: micc:AUP74_01150

5. Glutathione:L-Amino-Acid 5-Glutamyltransferase, EC 2.3.2.2
   L-Amino acid + GSH <-> (5-L-Glutamyl)-L-amino acid + Cys-Gly  (cytosol)
   Genes: micc:AUP74_01822 or micc:AUP74_02046 or micc:AUP74_00803 or maga:Mag101_05500

6. L-cysteinylglycine dipeptidase, EC 3.4.11.1, 3.4.11.2, 3.4.11.23
   H2O + Cys-Gly <-> L-Cysteine + Glycine  (cytosol)
   Genes: rgl:CS053_06890 or micc:AUP74_01885 or nco:AAW31_09975 or xax:XACM_1125 or nur:ATY38_14835 or micc:AUP74_00538 or micc:AUP74_03032 or micc:AUP74_01261 or micc:AUP74_02047 or micc:AUP74_00539

7. Cytosol Aminopeptidase, EC 3.4.11.1, 3.4.11.2, 3.4.11.23
   H2O + R-S-Cysteinylglycine <-> R-S-Alanine + Glycine  (cytosol)
   Genes: rgl:CS053_06890 or micc:AUP74_01885 or nco:AAW31_09975 or xax:XACM_1125 or nur:ATY38_14835 or micc:AUP74_00538 or micc:AUP74_03032 or micc:AUP74_01261 or micc:AUP74_02047 or micc:AUP74_00539

8. Glutathione Reductase (Nadph), EC 1.6.4.2, 1.8.1.7
   Oxidized glutathione + NADPH + H+ <-> NADP + 2 GSH  (cytosol)
   Genes: mzh:Mzhil_1631 or micc:AUP74_02248

9. GLUTATHIONE PEROXIDASE 6, EC 1.11.1.9
   H2O2 + 2 GSH -> 2 H2O + Oxidized glutathione  (cytosol)
   Genes: micc:AUP74_01478

10. S-adenosylmethioninamine:cadaverine 3-aminopropyltransferase, EC 2.5.1.16
   Cadaverine + S-Adenosylmethioninamine <-> Aminopropylcadaverine + H+ + 5-Methylthioadenosine  (cytosol)
   Genes: melm:C7H73_14095 or hym:N008_11045

11. Isocitrate Dehydrogenase (Nadp+), EC 1.1.1.42
   NADP + Isocitrate -> NADPH + CO2 + 2-Oxoglutarate  (cytosol)
   Genes: micc:AUP74_02587

Subsystem: Glutathione metabolism